Organism: Cucumis sativus
Source: MapMan bin assignment (MapMan store resource 536)

Component LUX (3):
csav3_1g034500, csav3_6g016650, csav3_7g009940

Component ELF3 (2):
csav3_2g025750 csav3_7g034990

Component ELF4 (3):
csav3_1g040820, csav3_2g001220, csav3_5g010120

MapMan bin: Multi-process regulation > circadian clock system > evening element regulation > Evening Complex (EC)
Identifier: 27.1.6.3
Parent bin: Multi-process regulation > circadian clock system > evening element regulation
Child terms with annotated genes: Multi-process regulation > circadian clock system > evening element regulation > Evening Complex (EC) > component LUX (3); Multi-process regulation > circadian clock system > evening element regulation > Evening Complex (EC) > component ELF3 (2); Multi-process regulation > circadian clock system > evening element regulation > Evening Complex (EC) > component ELF4 (3)
